glycine betaine biosynthesis III (plants)

Organism: Triticum urartu
Source: WheataCyc enzyme list, placed on PMN pathways by enzyme name (computationally predicted pathway/genome database)

Identifier: PWY1F-353
Synonyms: glycine betaine biosynthesis
Pathway class: Betaine Biosynthesis
Linked pathways: choline -> choline biosynthesis I
Evidence in the reference record: computational

Summary (from the reference record of this pathway):
General background Glycine betaine (N,N,N-trimethylglycine) is a very efficient osmolyte found in a wide range of bacteria and plants, where it is accumulated at high cytoplasmic concentrations in response to osmotic stress, to act as an osmoprotectant. In addition to its osmoprotectant activity, glycine betaine is also a potent protectant against mutagenic compounds [PMID 12730887, 15802867] and radiation-induced damage [PMID 12841603]. Glycine betaine can either be taken up directly from the environment, or synthesized. A common biosynthesis pathway for glycine betaine is from choline, utilizing a two-step pathway with betaine aldehyde as intermediate. This pathway is conserved in bacteria and plants, but shows divergence in the enzymes involved. Gram-negative bacteria, Gram-positive bacteria and higher plants all use a betaine aldehyde dehydrogenase (EC 1.2.1.8) to catalyze the conversion of betaine aldehyde to glycine betaine. The choline-to-betaine aldehyde reaction, however, is divergent: Gram-negative bacteria such as E. coli, Pseudomonas aeruginosa, and Synorhizobium meliloti utilize a choline dehydrogenase (EC 1.1.99.1) (see glycine betaine biosynthesis I (Gram-negative bacteria)), Gram-positive bacteria, such as Bacillus subtilis, use an alcohol dehydrogenase (EC 1.1.1.1) (see glycine betaine biosynthesis II (Gram-positive bacteria)), while high plants use a choline monooxygenase (EC 1.14.15.7) (this pathway). Certain Gram-positive bacteria, such as Arthrobacter pascens and Arthrobacter globiformis, as well as the fungus Cylindrocarpon didymun, use yet another enzyme to catalyze this conversion: they use a soluble choline oxidase that catalyzes both steps (see choline degradation II). There exists at least one more variation for the synthesis of glycine betaine, which is found in several halotolerant bacteria. The pathway was found in Halorhodospira halochloris (previously known as Ectothiorhodospira halochloris) and several other organisms, which synthesize glycine betaine from glycine through a series of methylation reactions [PMID 10896953] (see glycine betaine biosynthesis IV (from glycine)). However, since methylation reactions are among the most energy-consuming processes in nature (the regeneration of one active methyl group of S-adenosylmethionine costs the cell 12 ATP equivalents), it is not surprising that this pathway is less common. About this pathway Glycine betain biosynthesis in plants differs from that in bacteria and animal. Plants convert choline to betaine aldehyde by the activity of choline monooxygenase, a Rieske type iron-sulfur-containing enzyme, whereas bacteria and animals catalyze this reaction utilizing either choline dehydrogenase or choline oxidase. The two enzymes of this pathway have been characterized in plants including spinach and sugar beet. Arabidopsis is generally considered a non-glycine betaine accumulating plant [PMID 12192001], yet data suggests the endogenous glycine betaine level can be induced by cold acclimation and water stress [PMID 11378169].

Reaction steps:
1. choline + dioxygen + 2 reduced ferredoxin [iron-sulfur] cluster + 2 H+ => betaine aldehyde hydrate + H2O + 2 oxidized ferredoxin [iron-sulfur] cluster (EC 1.14.15.7; RXN1F-357)
   enzyme: choline monooxygenase, encoded by TuG1812G0700004607.01
2. betaine aldehyde hydrate <=> betaine aldehyde + H2O (RXN-6268; spontaneous)
3. betaine aldehyde + NAD+ + H2O => 2 H+ + glycine betaine + NADH (EC 1.2.1.8; BADH-RXN)
   enzyme: betaine aldehyde dehydrogenase, encoded by TuG1812G0700002037.01, TuG1812G0700002038.01, TuG1812G0600003969.01, TuG1812G0500001248.01, TuG1812G0100000830.01, TuG1812G0200003717.01

Genes (7): TuG1812G0700004607.01, TuG1812G0700002037.01, TuG1812G0700002038.01, TuG1812G0600003969.01, TuG1812G0500001248.01, TuG1812G0100000830.01, TuG1812G0200003717.01
